Organism: Myroides guanonis. Proteins placed by automatic annotation (unreviewed entries).

Member: glycerol-3-phosphate dehydrogenase [NAD(P)(+)] (EC 1.1.1.94); glycerol-3-phosphate dehydrogenase (NAD(+)) (EC 1.1.1.8). Genes: gpsA (SAMN04487893_10815, A0A1I3RJQ5)
  sn-glycerol 3-phosphate + NAD(+) = dihydroxyacetone phosphate + NADH + H(+) [RHEA:11092]
  sn-glycerol 3-phosphate + NADP(+) = dihydroxyacetone phosphate + NADPH + H(+) [RHEA:11096]

Pathway: glycerophospholipid metabolism (membrane lipid metabolism) in Myroides guanonis.
